MapMan bin: Lipid metabolism > sphingolipid biosynthesis > sphingobase hydroxylase (SBH)
Species: Carpinus fangiana
Database: MapMan bin assignment (PLAZA 5.0)
Identifier: 5.4.4
Parent bin: Lipid metabolism > sphingolipid biosynthesis

Genes assigned to this bin (4):
- Cfa007539
- Cfa008991
- Cfa018252
- Cfa023271
